KEGG_HOMOCYSTEINE_S-METHYLTRANSFERASE
Populus trichocarpa, PlantGSEA

homocysteine S-methyltransferase

Genes (4):
- Potri.010G125200
- Potri.005G213100
- Potri.002G049800
- Potri.010G083600
